Sulfur metabolism - Lacticaseibacillus zeae
KEGG pathway lze00920
Organism: Lacticaseibacillus zeae (Prokaryotes > Bacteria > Bacilli > Lacticaseibacillus)
The steps and any description are KEGG's general ones. This genome's genes are matched to them by orthology.
Class: Metabolism > Energy metabolism

Sulfur is an essential element for life and the metabolism of organic sulfur compounds plays an important role in the global sulfur cycle. Sulfur occurs in various oxidation states ranging from +6 in sulfate to -2 in sulfide (H2S). Sulfate reduction can occur in both an energy consuming assimilatory pathway and an energy producing dissimilatory pathway. The assimilatory pathway, which is found in a wide range of organisms, produces reduced sulfur compounds for the biosynthesis of S-containing amino acids and does not lead to direct excretion of sulfide. In the dissimilatory pathway, which is restricted to obligatory anaerobic bacterial and archaeal lineages, sulfate (or sulfur) is the terminal electron acceptor of the respiratory chain producing large quantities of inorganic sulfide. Both pathways start from the activation of sulfate by reaction with ATP to form adenylyl sulfate (APS). In the assimilatory pathway APS is converted to 3'-phosphoadenylyl sulfate (PAPS) and then reduced to sulfite, and sulfite is further reduced to sulfide by the assimilatory sulfite reductase. In the dissimilatory pathway APS is directly reduced to sulfite, and sulfite is further reduced to sulfide by the dissimilatory sulfite reductase. The capacity for oxidation of sulfur is quite widespread among bacteria and archaea, comprising phototrophs and chemolithoautotrophs. The SOX (sulfur-oxidation) system is a well-known sulfur oxidation pathway and is found in both photosynthetic and non-photosynthetic sulfur-oxidizing bacteria. Green sulfur bacteria and purple sulfur bacteria carry out anoxygenic photosynthesis with reduced sulfur compounds such as sulfide and elemental sulfur, as well as thiosulfate (in some species with the SOX system), as the electron donor for photoautotrophic growth. In some chemolithoautotrophic sulfur oxidizers (such as Thiobacillus denitrificans), it has been suggested that dissimilatory sulfur reduction enzymes operate in the reverse direction, forming a sulfur oxidation pathway from sulfite to APS and then to sulfate.

Cysteine biosynthesis, serine => cysteine (module M00021, complete in this genome)
Step 1: L-Serine => O-Acetyl-L-serine. L-Serine + Acetyl-CoA <=> O-Acetyl-L-serine + CoA (R00586, EC 2.3.1.30). Catalysed by serine O-acetyltransferase: KG087_02710; serine O-acetyltransferase: KG087_02330.
Step 2: O-Acetyl-L-serine + Hydrogen sulfide => L-Cysteine. O-Acetyl-L-serine + Hydrogen sulfide <=> L-Cysteine + Acetate (R00897, EC 2.5.1.47). Catalysed by cysteine synthase: cysK (KG087_02335), KG087_02720.

Further reactions
3'-Phosphoadenylyl sulfate => Adenylyl sulfate. 3'-Phosphoadenylyl sulfate + H2O <=> Adenylyl sulfate + Orthophosphate (R00508, EC 3.1.3.7). Catalysed by bifunctional oligoribonuclease and PAP phosphatase NrnA: KG087_03640, KG087_13850.

Other genes on the map
KG087_11625: aliphatic sulfonate ABC transporter substrate-binding protein [K15553]
KG087_11645: ABC transporter permease subunit [K15554]
KG087_11640: ATP-binding cassette domain-containing protein [K15555; EC 7.6.2.14]

Modules complete in this genome
Cysteine biosynthesis, serine => cysteine (M00021)
